Glycosphingolipid biosynthesis - lacto and neolacto series - Daphnia pulex (common water flea)
KEGG pathway dpx00601
Organism: Daphnia pulex (common water flea) (Eukaryotes > Animals > other Arthropods > Crustaceans)
Projected from a reference pathway through KEGG orthologs, so not all of it need apply to this organism.
Class: Metabolism > Glycan biosynthesis and metabolism

[Reactions]
Lc3Cer => Lc4Cer. UDP-D-galactose + Lc3Cer <=> UDP + Lc4Cer (R06006, EC 2.4.1.86). Catalysed by beta-1,3-galactosyltransferase 1: DAPPUDRAFT_306256.
Lc4Cer => IV2Fuc-Lc4Cer. GDP-L-fucose + Lc4Cer <=> GDP + IV2Fuc-Lc4Cer (R06156, EC 2.4.1.69). Catalysed by galactoside 2-L-fucosyltransferase 1/2: DAPPUDRAFT_307215.
(Gal)3 (Glc)1 (GlcNAc)1 (Cer)1 => Type IB glycolipid. GDP-L-fucose + G00038 <=> GDP + Type IB glycolipid (R06170, EC 2.4.1.69). Catalysed by galactoside 2-L-fucosyltransferase 1/2: DAPPUDRAFT_307215.
nLc6Cer => VI2Fuc-nLc6. GDP-L-fucose + nLc6Cer <=> GDP + VI2Fuc-nLc6 (R06035, EC 2.4.1.69). Catalysed by galactoside 2-L-fucosyltransferase 1/2: DAPPUDRAFT_307215.
IV3Gala-nLc4-Cer => Type II B antigen. GDP-L-fucose + IV3Gala-nLc4-Cer <=> GDP + Type II B antigen (R06027, EC 2.4.1.-). Catalysed by galactoside 2-L-fucosyltransferase 1/2: DAPPUDRAFT_307215.
Paragloboside => IV2Fuc-nLc4Cer. GDP-L-fucose + Paragloboside <=> GDP + IV2Fuc-nLc4Cer (R06024, EC 2.4.1.69). Catalysed by galactoside 2-L-fucosyltransferase 1/2: DAPPUDRAFT_307215.
Paragloboside => IV4Gala-nLc4-Cer. UDP-D-galactose + Paragloboside <=> UDP + IV4Gala-nLc4-Cer (R11375, EC 2.4.1.228). Catalysed by lactosylceramide 4-alpha-galactosyltransferase: DAPPUDRAFT_111182, DAPPUDRAFT_224373, DAPPUDRAFT_227867, DAPPUDRAFT_239739, DAPPUDRAFT_239742, DAPPUDRAFT_246526, DAPPUDRAFT_25035, DAPPUDRAFT_25102, DAPPUDRAFT_25188, DAPPUDRAFT_255611, DAPPUDRAFT_262661, DAPPUDRAFT_305581, DAPPUDRAFT_308011, DAPPUDRAFT_316974, DAPPUDRAFT_316981, DAPPUDRAFT_32452, DAPPUDRAFT_328228, DAPPUDRAFT_330627, DAPPUDRAFT_3999, DAPPUDRAFT_4146, DAPPUDRAFT_4415, DAPPUDRAFT_49127, DAPPUDRAFT_49182, DAPPUDRAFT_49282, DAPPUDRAFT_60032, DAPPUDRAFT_63609, DAPPUDRAFT_63673, DAPPUDRAFT_67050, DAPPUDRAFT_72860.
Gal-TypeIIA glycolipid => Type IIIH glycolipid. GDP-L-fucose + Gal-TypeIIA glycolipid <=> GDP + Type IIIH glycolipid (R06031, EC 2.4.1.69). Catalysed by galactoside 2-L-fucosyltransferase 1/2: DAPPUDRAFT_307215.
(Gal)4 (GalNAc)1 (Glc)1 (GlcNAc)2 (LFuc)1 (Cer)1 => (Gal)4 (GalNAc)1 (Glc)1 (GlcNAc)2 (LFuc)2 (Cer)1. GDP-L-fucose + G00073 <=> GDP + G00074 (R06041, EC 2.4.1.69). Catalysed by galactoside 2-L-fucosyltransferase 1/2: DAPPUDRAFT_307215.
GDP-L-fucose + iso-nLc8Cer <=> GDP + Monofucosyllactoisooctaosylceramide (R06085, EC 2.4.1.69). Catalysed by galactoside 2-L-fucosyltransferase 1/2: DAPPUDRAFT_307215.
GDP-L-fucose + Monofucosyllactoisooctaosylceramide <=> GDP + G00079 (R06086, EC 2.4.1.69). Catalysed by galactoside 2-L-fucosyltransferase 1/2: DAPPUDRAFT_307215.
GDP-L-fucose + iso-nLc8Cer <=> GDP + Monofucosyllactoisooctaosylceramide (R06089, EC 2.4.1.69). Catalysed by galactoside 2-L-fucosyltransferase 1/2: DAPPUDRAFT_307215.
GDP-L-fucose + Monofucosyllactoisooctaosylceramide <=> GDP + G00079 (R06090, EC 2.4.1.69). Catalysed by galactoside 2-L-fucosyltransferase 1/2: DAPPUDRAFT_307215.
